Pyruvate metabolism - Paenibacillus naphthalenovorans
KEGG pathway pnp00620
Organism: Paenibacillus naphthalenovorans (Prokaryotes > Bacteria > Bacilli > Paenibacillus)
The steps and any description are KEGG's general ones. This genome's genes are matched to them by orthology.
Class: Metabolism > Carbohydrate metabolism

Pyruvate oxidation, pyruvate => acetyl-CoA (module M00307, complete in this genome):
1. Pyruvate + Thiamin diphosphate => 2-(alpha-Hydroxyethyl)thiamine diphosphate. Pyruvate + Thiamin diphosphate <=> 2-(alpha-Hydroxyethyl)thiamine diphosphate + CO2 (R00014, EC 1.2.4.1). Catalysed by pyruvate dehydrogenase E1 component subunit alpha: IJ22_27680; pyruvate dehydrogenase E1 component subunit beta: IJ22_27670.
2. 2-(alpha-Hydroxyethyl)thiamine diphosphate + Enzyme N6-(lipoyl)lysine <=> [Dihydrolipoyllysine-residue acetyltransferase] S-acetyldihydrolipoyllysine + Thiamin diphosphate (R03270, EC 1.2.4.1). Catalysed by pyruvate dehydrogenase E1 component subunit alpha: IJ22_27680; pyruvate dehydrogenase E1 component subunit beta: IJ22_27670.
3. [Dihydrolipoyllysine-residue acetyltransferase] S-acetyldihydrolipoyllysine <=> Acetyl-CoA + Enzyme N6-(dihydrolipoyl)lysine. Acetyl-CoA + Enzyme N6-(dihydrolipoyl)lysine <=> CoA + [Dihydrolipoyllysine-residue acetyltransferase] S-acetyldihydrolipoyllysine (R02569, EC 2.3.1.12). Catalysed by pyruvate dehydrogenase E2 component (dihydrolipoyllysine-residue acetyltransferase): IJ22_26480, IJ22_27050, IJ22_27660.
  Alternative to steps 1-3: Pyruvate => Acetyl-CoA. Pyruvate + CoA + NAD+ <=> Acetyl-CoA + CO2 + NADH + H+ (R00209, EC 1.2.1.104). Catalysed by pyruvate dehydrogenase E1 component subunit alpha: IJ22_27680; pyruvate dehydrogenase E1 component subunit beta: IJ22_27670; dihydrolipoyl dehydrogenase: IJ22_24000, IJ22_26490, IJ22_27040, IJ22_27650, IJ22_36220; pyruvate dehydrogenase E2 component (dihydrolipoyllysine-residue acetyltransferase): IJ22_26480, IJ22_27050, IJ22_27660. Alternatively: 2 Reduced ferredoxin + Acetyl-CoA + CO2 + 2 H+ <=> 2 Oxidized ferredoxin + Pyruvate + CoA (R01196, EC 1.2.7.1, 1.2.7.11). Catalysed by pyruvate ferredoxin oxidoreductase alpha subunit: IJ22_16590; pyruvate ferredoxin oxidoreductase gamma subunit: IJ22_16600; 2-oxoglutarate/2-oxoacid ferredoxin oxidoreductase subunit alpha: IJ22_13410; 2-oxoglutarate/2-oxoacid ferredoxin oxidoreductase subunit beta: IJ22_13420.
4. Enzyme N6-(dihydrolipoyl)lysine <=> Enzyme N6-(lipoyl)lysine. Enzyme N6-(dihydrolipoyl)lysine + NAD+ <=> Enzyme N6-(lipoyl)lysine + NADH + H+ (R07618, EC 1.8.1.4). Catalysed by dihydrolipoyl dehydrogenase: IJ22_24000, IJ22_26490, IJ22_27040, IJ22_27650, IJ22_36220.

Phosphate acetyltransferase-acetate kinase pathway, acetyl-CoA => acetate (module M00579, complete in this genome):
1. Acetyl-CoA <=> Acetyl phosphate. Acetyl-CoA + Orthophosphate <=> CoA + Acetyl phosphate (R00230, EC 2.3.1.8). Catalysed by putative phosphotransacetylase: IJ22_13430.
2. Acetyl phosphate <=> Acetate. ATP + Acetate <=> ADP + Acetyl phosphate (R00315, EC 2.7.2.1). Catalysed by acetate kinase: IJ22_10460.

CAM (Crassulacean acid metabolism), dark (module M00168, complete in this genome):
1. Phosphoenolpyruvate + CO2 => Oxaloacetate. Orthophosphate + Oxaloacetate <=> H2O + Phosphoenolpyruvate + CO2 (R00345, EC 4.1.1.31). Catalysed by phosphoenolpyruvate carboxylase: IJ22_46680.
2. Oxaloacetate <=> (S)-Malate. (S)-Malate + NAD+ <=> Oxaloacetate + NADH + H+ (R00342, EC 1.1.1.37). Catalysed by malate dehydrogenase: IJ22_04820.

Further reactions:
  Pyruvate <=> Phosphoenolpyruvate. ATP + Pyruvate + Orthophosphate <=> AMP + Phosphoenolpyruvate + Diphosphate (R00206, EC 2.7.9.1). Catalysed by pyruvate, orthophosphate dikinase: IJ22_25420.
  Phosphoenolpyruvate => Pyruvate. ATP + Pyruvate <=> ADP + Phosphoenolpyruvate (R00200, EC 2.7.1.40). Catalysed by pyruvate kinase: IJ22_04750.
  Acetate <=> Acetyl adenylate. ATP + Acetate <=> Diphosphate + Acetyl adenylate (R00316, EC 6.2.1.1). Catalysed by acetyl-CoA synthetase: IJ22_11470, IJ22_51670.
  Acetyl adenylate <=> Acetyl-CoA. Acetyl adenylate + CoA <=> AMP + Acetyl-CoA (R00236, EC 6.2.1.1). Catalysed by acetyl-CoA synthetase: IJ22_11470, IJ22_51670.
  Acetyl-CoA => Acetoacetyl-CoA. 2 Acetyl-CoA <=> CoA + Acetoacetyl-CoA (R00238, EC 2.3.1.9). Catalysed by acetyl-CoA C-acetyltransferase: IJ22_22280, IJ22_26970.
  Acetyl-CoA => (S)-Malate. (S)-Malate + CoA <=> Acetyl-CoA + H2O + Glyoxylate (R00472, EC 2.3.3.9). Catalysed by malate synthase: IJ22_25890.
  (S)-Malate <=> Pyruvate. (S)-Malate + NAD+ <=> Pyruvate + CO2 + NADH + H+ (R00214, EC 1.1.1.38). Catalysed by malate dehydrogenase (oxaloacetate-decarboxylating): IJ22_08560, IJ22_39380.
  Acetate <=> Acetyl-CoA. Succinyl-CoA + Acetate <=> Acetyl-CoA + Succinate (R10343, EC 2.8.3.18). Catalysed by succinyl-CoA:acetate CoA-transferase: IJ22_39920.
  Acetyl-CoA => Malonyl-CoA. ATP + Acetyl-CoA + HCO3- <=> ADP + Orthophosphate + Malonyl-CoA (R00742, EC 6.4.1.2). Catalysed by acetyl-CoA carboxylase, biotin carboxylase subunit: IJ22_24210; acetyl-CoA carboxylase carboxyl transferase subunit alpha: IJ22_04740; acetyl-CoA carboxylase carboxyl transferase subunit beta: IJ22_04730; acetyl-CoA carboxylase biotin carboxyl carrier protein: IJ22_24220.
  Acetyl-CoA <=> Acetate. Acetyl-CoA + Propanoate <=> Acetate + Propanoyl-CoA (R00928, EC 2.8.3.1). Catalysed by propionate CoA-transferase: IJ22_22190, IJ22_22260, IJ22_25680.
  Acetyl-CoA => alpha-Isopropylmalate. alpha-Isopropylmalate + CoA <=> Acetyl-CoA + 3-Methyl-2-oxobutanoic acid + H2O (R01213, EC 2.3.3.13). Catalysed by 2-isopropylmalate synthase: IJ22_06400, IJ22_37310, IJ22_38530.
  Oxaloacetate <=> Phosphoenolpyruvate. ATP + Oxaloacetate <=> ADP + Phosphoenolpyruvate + CO2 (R00341, EC 4.1.1.49). Catalysed by phosphoenolpyruvate carboxykinase (ATP): IJ22_32930.
  Phosphoenolpyruvate => Pyruvate. Nucleoside triphosphate + Pyruvate <=> NDP + Phosphoenolpyruvate (R02320, EC 2.7.1.40). Catalysed by pyruvate kinase: IJ22_04750.
  (S)-Malate <=> Fumarate. (S)-Malate <=> Fumarate + H2O (R01082, EC 4.2.1.2). Catalysed by fumarate hydratase, class I: IJ22_04870; fumarate hydratase subunit alpha: IJ22_00490; fumarate hydratase subunit beta: IJ22_00500; fumarate hydratase, class II: IJ22_20050.
  (S)-Malate <=> Oxaloacetate. (S)-Malate + FAD <=> Oxaloacetate + FADH2 (R01257, EC 1.1.5.4). Catalysed by malate dehydrogenase (quinone): IJ22_46840.
  (S)-Lactate => Acetate. (S)-Lactate + Oxygen <=> Acetate + CO2 + H2O (R00319, EC 1.13.12.4). Catalysed by lactate 2-monooxygenase: IJ22_14970.
  (S)-Lactate <=> (R)-Lactate (R01450, EC 5.1.2.1). Catalysed by lactate racemase: IJ22_20540, IJ22_40950.
  Acetaldehyde <=> Acetyl-CoA. Acetaldehyde + CoA + NAD+ <=> Acetyl-CoA + NADH + H+ (R00228, EC 1.2.1.10). Catalysed by acetaldehyde dehydrogenase: IJ22_00680, IJ22_35280, IJ22_48580.
  Acetaldehyde <=> Acetate. Acetaldehyde + NAD+ + H2O <=> Acetate + NADH + H+ (R00710, EC 1.2.1.3). Catalysed by aldehyde dehydrogenase (NAD+): IJ22_51480.
  Acetaldehyde <=> Acetate. Acetaldehyde + NADP+ + H2O <=> Acetate + NADPH + H+ (R00711, EC 1.2.1.-). Catalysed by aldehyde dehydrogenase: IJ22_29300.
  Ethanol <=> Acetaldehyde. Ethanol + NAD+ <=> Acetaldehyde + NADH + H+ (R00754, EC 1.1.1.1). Catalysed by S-(hydroxymethyl)glutathione dehydrogenase / alcohol dehydrogenase: IJ22_21770; alcohol dehydrogenase, propanol-preferring: IJ22_29340.
  (R)-S-Lactoylglutathione => (R)-Lactate. (R)-S-Lactoylglutathione + H2O <=> Glutathione + (R)-Lactate (R01736, EC 3.1.2.6). Catalysed by hydroxyacylglutathione hydrolase: IJ22_35160.
  Methylglyoxal <=> (S)-Lactaldehyde. (S)-Lactaldehyde + NADP+ <=> Methylglyoxal + NADPH + H+ (R02260, EC 1.1.1.283). Catalysed by methylglyoxal/glyoxal reductase: IJ22_15000.
  (R)-S-Lactoylglutathione <=> Methylglyoxal. (R)-S-Lactoylglutathione <=> Glutathione + Methylglyoxal (R02530, EC 4.4.1.5). Catalysed by lactoylglutathione lyase: IJ22_01840, IJ22_10720.

Other genes on the map:
  IJ22_14450: glyoxylate reductase [K00090; EC 1.1.1.79, 1.1.1.81, 1.1.1.215]
  IJ22_20310: bifunctional glyoxylate/hydroxypyruvate reductase [K00090; EC 1.1.1.79, 1.1.1.81, 1.1.1.215]
  IJ22_33100: 5-carboxymethyl-2-hydroxymuconate isomerase [K29029; EC 5.3.2.2]

Compounds on the reference map, across all species:
Pyruvate; Acetyl-CoA; Acetate; Oxaloacetate; Succinate; Formate; Thiamin diphosphate; Phosphoenolpyruvate; Malonyl-CoA; Acetaldehyde; Fumarate; (S)-Malate; (S)-Lactate; Acetyl phosphate; (R)-Lactate; Acetoacetyl-CoA; (S)-Lactaldehyde; Ethanol; Methylglyoxal; (R)-Lactaldehyde; (R)-2-Hydroxybutane-1,2,4-tricarboxylate; (R)-2-Ethylmalate; alpha-Isopropylmalate; Acetylenedicarboxylate; (R)-S-Lactoylglutathione; 2-Hydroxyethylenedicarboxylate; 2-(alpha-Hydroxyethyl)thiamine diphosphate; Acetyl adenylate; 2-Propylmalate; Enzyme N6-(lipoyl)lysine; Enzyme N6-(dihydrolipoyl)lysine; [Dihydrolipoyllysine-residue acetyltransferase] S-acetyldihydrolipoyllysine

Modules complete in this genome:
  Phosphate acetyltransferase-acetate kinase pathway, acetyl-CoA => acetate (M00579)
  CAM (Crassulacean acid metabolism), dark (M00168)
  Pyruvate oxidation, pyruvate => acetyl-CoA (M00307)

Related pathways:
  Glycolysis / Gluconeogenesis; Citrate cycle (TCA cycle); Fatty acid biosynthesis; Alanine, aspartate and glutamate metabolism; Glycine, serine and threonine metabolism; Valine, leucine and isoleucine biosynthesis; Lysine biosynthesis; Glyoxylate and dicarboxylate metabolism; Propanoate metabolism; Butanoate metabolism; Nicotinate and nicotinamide metabolism
